MapMan bin: Phytohormone action > auxin > transport > auxin efflux transporter (ABCB19)
Species: Panicum hallii
Database: MapMan bin assignment (PLAZA 5.0)
Identifier: 11.2.4.3
Parent bin: Phytohormone action > auxin > transport

Genes assigned to this bin (2):
- Pahal.7G310400
- Pahal.7G176700
